Tetrahydrofolate biosynthesis in Cellulomonas biazotea

Class: Cofactor biosynthesis. Proteins placed by automatic annotation (unreviewed entries).

Sub-pathway: 2-amino-4-hydroxy-6-hydroxymethyl-7,8-dihydropteridine diphosphate from 7,8-dihydroneopterin triphosphate
Step 4 of 4: 2-amino-4-hydroxy-6-hydroxymethyldihydropteridine diphosphokinase (EC 2.7.6.3). Genes: CBZ_16350 (A0A402DR17)
  6-hydroxymethyl-7,8-dihydropterin + ATP = (7,8-dihydropterin-6-yl)methyl diphosphate + AMP + H(+) [RHEA:11412]

Sub-pathway: 5,6,7,8-tetrahydrofolate from 7,8-dihydrofolate
Step 1 of 1: dihydrofolate reductase (EC 1.5.1.3). Genes: folA (CBZ_21300, A0A402DSH9)
  (6S)-5,6,7,8-tetrahydrofolate + NADP(+) = 7,8-dihydrofolate + NADPH + H(+) [RHEA:15009]
